Hexose metabolism in Gracilibacillus orientalis

Class: Carbohydrate metabolism. Proteins placed by automatic annotation (unreviewed entries).

Member: aldose 1-epimerase (EC 5.1.3.3). Genes: SAMN04487943_109168 (A0A1I4NUX8)
  alpha-D-glucose = beta-D-glucose [RHEA:10264]
